EMBL GEMs Aureimonas jatrophae L7 484 KACC 16230 DSM 25025: Glycolysis / Gluconeogenesis
Organism: Aureimonas jatrophae L7 484 KACC 16230 DSM 25025
21 reactions and 33 genes.
The model file names no subsystems; reactions are grouped by the subsystem or pathway that their identifiers have in BiGG, VMH, KEGG or MetaCyc, so a group may be only a fragment of its pathway.

- Ethanol + Nicotinamide adenine dinucleotide phosphate <-> Acetaldehyde + H+ + Nicotinamide adenine dinucleotide phosphate - reduced in the cytosol. Alcohol dehydrogenase (ethanol, NADP) (EC 1.1.1.1, 1.1.1.184, 1.1.1.2), encoded by WP_090668460.1 or WP_090669489.1.
- D-Glycerate 2-phosphate <-> H2O + Phosphoenolpyruvate in the cytosol. Enolase (EC 4.2.1.11), encoded by WP_090672489.1.
- ADP + H+ + Phosphoenolpyruvate -> ATP + Pyruvate in the cytosol. Pyruvate kinase (EC 2.7.1.40), encoded by WP_090671522.1 or WP_090673640.1.
- D-Fructose 1,6-bisphosphate <-> Dihydroxyacetone phosphate + Glyceraldehyde 3-phosphate in the cytosol. Fructose-bisphosphate aldolase (EC 4.1.2.13), encoded by WP_090674233.1 or WP_090674556.1.
- Dihydroxyacetone phosphate <-> Glyceraldehyde 3-phosphate in the cytosol. Triose-phosphate isomerase (EC 5.3.1.1), encoded by WP_090667823.1 or WP_090672478.1 or WP_090674558.1.
- D-Fructose 6-phosphate <-> Dihydroxyacetone + Glyceraldehyde 3-phosphate in the cytosol. Fructose 6-phosphate aldolase (EC 4.1.2), encoded by WP_090671074.1.
- Glyceraldehyde 3-phosphate + Nicotinamide adenine dinucleotide + Phosphate <-> 3-Phospho-D-glyceroyl phosphate + H+ + Nicotinamide adenine dinucleotide - reduced in the cytosol. Glyceraldehyde-3-phosphate dehydrogenase (EC 1.2.1.59), encoded by WP_090667825.1.
- 3-Phospho-D-glycerate + ATP <-> 3-Phospho-D-glyceroyl phosphate + ADP in the cytosol. Phosphoglycerate kinase (EC 2.7.2.3), encoded by WP_090667823.1.
- D-Fructose 1,6-bisphosphate + H2O -> D-Fructose 6-phosphate + Phosphate in the cytosol. Fructose-bisphosphatase (EC 3.1.3.11), encoded by WP_090669323.1 or WP_090674117.1 or WP_090674847.1.
- Beta D glucose 6 phosphate <-> D-Fructose 6-phosphate in the cytosol. Glucose 6 phosphate isomerase (EC 5.3.1.9), encoded by WP_090669276.1.
- D-Glucose 6-phosphate <-> D-Fructose 6-phosphate in the cytosol. Glucose-6-phosphate isomerase (EC 5.3.1.9), encoded by WP_090669276.1.
- Nicotinamide adenine dinucleotide + Dihydrolipolprotein -> H+ + Nicotinamide adenine dinucleotide - reduced + Lipoylprotein in the cytosol. Glycine-cleavage complex (EC 1.8.1.4), encoded by WP_090676497.1.
- ATP + D-Glucose -> ADP + D-Glucose 6-phosphate + H+ in the cytosol. Hexokinase (D-glucose:ATP) (EC 2.7.1.2), encoded by WP_090667634.1 or WP_090670582.1 or WP_090673159.1 or WP_090673975.1.
- GTP + Oxaloacetate -> CO2 + GDP + Phosphoenolpyruvate in the cytosol. PEPCK re (EC 4.1.1.32), encoded by WP_090673869.1.
- D-Glycerate 2-phosphate <-> 3-Phospho-D-glycerate in the cytosol. Phosphoglycerate mutase (EC 5.4.2.12), encoded by WP_090667641.1 or WP_090668662.1 or WP_090669614.1 or WP_090672013.1.
- Glycogen -> Branching glycogen in the cytosol. 1,4-alpha-glucan branching enzyme (glycogen -> bglycogen) (EC 2.4.1.18), encoded by WP_090672976.1.
- Branching glycogen + Phosphate -> D-Glucose 1-phosphate in the cytosol. Glycogen phosphorylase (EC 2.4.1.1), encoded by WP_090669274.1.
- ATP + D-Glucose 1-phosphate + H+ -> ADPglucose + Diphosphate in the cytosol. Glucose-1-phosphate adenylyltransferase (EC 2.7.7.27), encoded by WP_090669272.1 or WP_090673680.1.
- ADPglucose -> ADP + Glycogen + H+ in the cytosol. Glycogen synthase (ADPGlc) (EC 2.4.1.21), encoded by WP_090669269.1 or WP_090673105.1.
- Glycogen + Phosphate -> D-Glucose 1-phosphate in the cytosol. Glycogen phosphorylase, encoded by WP_090669274.1.
- Branching glycogen -> Glycogen in the cytosol. Glycogen debranching enzyme (bglycogen -> glycogen) (EC 2.4.1.18), encoded by WP_090676303.1.

Genes: WP_090668460.1, WP_090669489.1, WP_090672489.1, WP_090671074.1, WP_090674233.1, WP_090674556.1, WP_090669323.1, WP_090674117.1, WP_090674847.1, WP_090669276.1, WP_090667825.1, WP_090676497.1, WP_090672976.1, WP_090669274.1, WP_090669269.1, WP_090673105.1, WP_090676303.1, WP_090669272.1, WP_090673680.1, WP_090667634.1, WP_090670582.1, WP_090673159.1, WP_090673975.1, WP_090673869.1, WP_090667823.1, WP_090667641.1, WP_090668662.1, WP_090669614.1, WP_090672013.1, WP_090671522.1, WP_090673640.1, WP_090672478.1, WP_090674558.1